Organism: Alloalcanivorax dieselolei B5, genome GCF_000300005.1 (Gammaproteobacteria); 11 of 18 orthologous groups of one pathway present.

- VirB1, Type IV secretion system lytic transglycosylase VirB1 (COG6031): B5T_RS10475 (WP_014994474.1, 232 aa)
- VirB2, Type IV secretion/DNA transfer system pilin VirB2/TrbC (COG3838): B5T_RS13815 (WP_014995132.1, 127 aa)
- VirB4, Type IV secretion system ATPase VirB4 (COG3451): B5T_RS10410 (WP_014994461.1, 956 aa), B5T_RS13825 (WP_014995134.1, 816 aa)
- VirB9, Type IV secretion/DNA transfer system protein VirB9/TraO/TrbG/CagX (COG3504): B5T_RS13850 (WP_014995139.1, 329 aa)
- VirB10, Type IV secretion/DNA transfer system protein VirB10/TraF (COG2948): B5T_RS13855 (WP_014995140.1, 427 aa)
- VirD2, Type IV secretion/DNA transfer system DNA endonuclease (relaxase) VirD2 (COG3843): B5T_RS13645 (WP_014995098.1, 652 aa)
- VirD4, Type IV secretion/DNA transfer system ATPase VirD4/TraG/TraD (COG3505): B5T_RS10460 (WP_080530907.1, 742 aa), B5T_RS13800 (WP_014995129.1, 667 aa)
- TraF, Type IV secretion/DNA transfer system protease TraF (COG4959): B5T_RS13640 (WP_014995096.1, 199 aa)
- TrbD, Type IV secretion/DNA transfer system protein TrbD, VirB3/TrbD family (COG5268): B5T_RS13820 (WP_014995133.1, 89 aa)
- TrbF, Type IV secretion/DNA transfer system protein TrbF, VirB8/TrbF family (COG3701): B5T_RS13845 (WP_014995138.1, 234 aa)
- TrbL, Type IV secretion/DNA transfer system protein TrbL, VirB6//TrbL family (COG3846): B5T_RS13840 (WP_014995137.1, 448 aa)
Not found in this genome: VirB3 (COG3702), VirB5 (COG6032), VirB6 (COG3704), VirB7 (COG6033), VirB8 (COG3736), VirB11 (COG0630), VirJ (COG3946)

Pathway or system: Type IV secretion system.
